AGORA2 Bacteroides cellulosilyticus ERR2221108: Lipopolysaccharide biosynthesis
Organism: Bacteroides cellulosilyticus ERR2221108
30 reactions and 13 genes.

reaction | equation | compartment | EC | gene rule | PMID
KDOPSr: 3-deoxy-D-manno-octulosonic-acid 8-phosphate synthease, reversible | D-Arabinose 5-phosphate + H2O + Phosphoenolpyruvate <-> 3-Deoxy-D-manno-octulosonate 8-phosphate + phosphate | cytosol | 2.5.1.55 | ERR2221108.contigs.RAST.CDS.1294 | -
KDOPP: 3-deoxy-manno-octulosonate-8-phosphatase | H2O + 3-Deoxy-D-manno-octulosonate 8-phosphate -> 3-Deoxy-D-manno-2-octulosonate + phosphate | cytosol | 3.1.3.45 | ERR2221108.contigs.RAST.CDS.4279 or ERR2221108.contigs.RAST.CDS.356 | -
KDOCT2: 3-deoxy-manno-octulosonate cytidylyltransferase | CTP + 3-Deoxy-D-manno-2-octulosonate -> CMP-3-deoxy-D-manno-octulosonate + Diphosphate | cytosol | 2.7.7.38 | ERR2221108.contigs.RAST.CDS.2484 | -
CDOSKT: 3-deoxy-D-manno-octulosonic acid transferase | CMP-3-deoxy-D-manno-octulosonate + KDO-lipid IV(A) <-> CMP + H+ + KDO(2)-lipid IV(A) | cytosol | 2.4.99.13 | ERR2221108.contigs.RAST.CDS.1060 | -
EDTXS1: Endotoxin Synthesis (lauroyl transferase) | Dodecanoyl-ACP (n-C12:0ACP) + KDO(2)-lipid IV(A) -> acyl carrier protein + KDO(2)-lipid IV(A) with laurate | cytosol | 2.3.1.- | ERR2221108.contigs.RAST.CDS.643 | -
EDTXS2: Endotoxin Synthesis (myristoyl transferase) | KDO(2)-lipid IV(A) with laurate + Myristoyl-ACP (n-C14:0ACP) -> acyl carrier protein + KDO(2)-lipid (A) | cytosol | 2.3.1.- | - | -
HEPT1: heptosyltransferase I (LPS core synthesis) | ADP-L-glycero-D-manno-heptose + KDO(2)-lipid (A) -> ADP + H+ + heptosyl-kdo2-lipidA | cytosol | 2.4.1.- | - | -
HEPT2: heptosyltransferase II (LPS core synthesis) | ADP-L-glycero-D-manno-heptose + heptosyl-kdo2-lipidA -> ADP + H+ + heptosyl-heptosyl-kdo2-lipidA | cytosol | 2.4.1.- | - | -
HEPK1: LPS heptose kinase I (LPS core synthesis) | ATP + heptosyl-heptosyl-kdo2-lipidA -> ADP + H+ + phospho-heptosyl-heptosyl-kdo2-lipidA | cytosol | 2.7.1.166 | - | -
HEPT3: heptosyltransferase III (LPS core synthesis) | ADP-L-glycero-D-manno-heptose + phospho-heptosyl-heptosyl-kdo2-lipidA -> ADP + H+ + heptosyl-phospho-heptosyl-heptosyl-kdo2-lipidA | cytosol | 2.4.1.- | - | -
HEPK2: LPS heptose kinase II (LPS core synthesis) | ATP + heptosyl-phospho-heptosyl-heptosyl-kdo2-lipidA -> ADP + H+ + phospho-heptosyl-phospho-heptosyl-heptosyl-kdo2-lipidA | cytosol | 2.7.1.167 | - | -
MOAT3C: 3-deoxy-D-manno-octulosonic acid transferase III (LPS core biosynthesis) | CMP-3-deoxy-D-manno-octulosonate + phospho-heptosyl-phospho-heptosyl-heptosyl-kdo2-lipidA -> CMP + H+ + kdo-phospho-heptosyl-phospho-heptosyl-heptosyl-kdo2-lipidA | cytosol | 2.4.99.12 | - | -
RHAT1: rhamnosyltransferase I (LPS core biosynthesis) | dTDP-L-rhamnose + kdo-phospho-heptosyl-phospho-heptosyl-heptosyl-kdo2-lipidA -> dTDP + H+ + inner core oligosaccharide lipid A (E coli) | cytosol | 2.4.1.- | - | -
GLCTR1: glucosyltransferase I (LPS core synthesis) | inner core oligosaccharide lipid A (E coli) + UDPglucose -> glucosyl-inner core oligosaccharide lipid A + H+ + UDP | cytosol | 2.4.1.- | - | -
GALT1: galactosyltransferase I (LPS core synthesis) | glucosyl-inner core oligosaccharide lipid A + UDPglucose -> galactosyl-glucosyl-inner core oligosaccharide lipid A + H+ + UDP | cytosol | 2.4.1.- | - | -
GLCTR2: glucosyltransferase II (LPS core synthesis) | galactosyl-glucosyl-inner core oligosaccharide lipid A + UDPglucose -> glucosyl-galactosyl-glucosyl-inner core oligosaccharide lipid A + H+ + UDP | cytosol | 2.4.1.- | - | -
GLCTR3: glucosyltransferase III (LPS core synthesis) | glucosyl-galactosyl-glucosyl-inner core oligosaccharide lipid A + UDPglucose -> glucosyl-glucosyl-galactosyl-glucosyl-inner core oligosaccharide lipid A + H+ + UDP | cytosol | 2.4.1.- | - | -
HEPT4: heptosyltransferase IV (LPS core synthesis) | ADP-L-glycero-D-manno-heptose + glucosyl-glucosyl-galactosyl-glucosyl-inner core oligosaccharide lipid A -> ADP + core oligosaccharide lipid A + H+ | cytosol | 2.4.1.56 | - | -
MOAT: 3-deoxy-D-manno-octulosonic acid transferase | CMP-3-deoxy-D-manno-octulosonate + 2,3,23-Tetrakis(beta-hydroxymyristoyl)-D-glucosaminyl-1,6-beta-D-glucosamine 1,4-bisphosphate -> CMP + H+ + KDO-lipid IV(A) | cytosol | 2.4.99.12 | ERR2221108.contigs.RAST.CDS.1060 | -
S7PIr: sedoheptulose 7-phosphate isomerase (reversible) | Sedoheptulose 7-phosphate <-> D-Glycero-D-manno-heptose 7-phosphate | cytosol | 5.3.1.- | - | -
GMHEPK: D-glycero-D-manno-heptose 7-phosphate kinase | ATP + D-Glycero-D-manno-heptose 7-phosphate -> ADP + D-Glycero-D-manno-heptose 1,7-bisphosphate + H+ | cytosol | 2.7.1.167, 2.7.7.70 | - | -
GMHEPPA: D-glycero-D-manno-heptose 1,7-bisphosphate phosphatase | D-Glycero-D-manno-heptose 1,7-bisphosphate + H2O -> D-Glycero-D-manno-heptose 1-phosphate + phosphate | cytosol | 3.1.3.82, 3.1.3.83 | - | -
GMHEPAT: D-glycero-D-manno-hepose 1-phosphate adenyltransferase | ATP + D-Glycero-D-manno-heptose 1-phosphate + H+ -> ADP-D-glycero-D-manno-heptose + Diphosphate | cytosol | 2.7.1.167, 2.7.7.70 | - | -
AGMHE: ADP-D-glycero-D-manno-heptose epimerase | ADP-D-glycero-D-manno-heptose -> ADP-L-glycero-D-manno-heptose | cytosol | 5.1.3.20 | - | -
TDPDRRr: dTDP-4-dehydrorhamnose reductase, reversible | dTDP-4-dehydro-6-deoxy-L-mannose(2-) + H+ + NADPH <-> dTDP-L-rhamnose + NADP+ | cytosol | 1.1.1.133 | ERR2221108.contigs.RAST.CDS.2531 or ERR2221108.contigs.RAST.CDS.5585 or ERR2221108.contigs.RAST.CDS.4327 | -
UHGADA: UDP-3-O-acetylglucosamine deacetylase | H2O + UDP-3-O-(3-hydroxytetradecanoyl)-N-acetylglucosamine -> Acetate + UDP-3-O-(3-hydroxytetradecanoyl)-D-glucosamine | cytosol | 3.5.1.108 | - | -
U23GAAT: UDP-3-O-(3-hydroxymyristoyl)glucosamine acyltransferase | (R)-3-Hydroxytetradecanoyl-[acyl-carrier protein] + UDP-3-O-(3-hydroxytetradecanoyl)-D-glucosamine -> acyl carrier protein + H+ + UDP-2,3-bis(3-hydroxytetradecanoyl)glucosamine | cytosol | 2.3.1.191 | ERR2221108.contigs.RAST.CDS.1212 | -
LPADSS: Lipid A disaccaride synthase | 2,3-Bis(3-hydroxytetradecanoyl)-beta-D-glucosaminyl 1-phosphate + UDP-2,3-bis(3-hydroxytetradecanoyl)glucosamine -> H+ + Lipid A Disaccharide + UDP | cytosol | 2.4.1.182 | ERR2221108.contigs.RAST.CDS.93 | -
TDSK: Tetraacyldisaccharide 4kinase | ATP + Lipid A Disaccharide -> ADP + H+ + 2,3,23-Tetrakis(beta-hydroxymyristoyl)-D-glucosaminyl-1,6-beta-D-glucosamine 1,4-bisphosphate | cytosol | 2.7.1.130 | ERR2221108.contigs.RAST.CDS.51 | -
USHD: UDP-sugar hydrolase | H2O + UDP-2,3-bis(3-hydroxytetradecanoyl)glucosamine -> 2 H+ + 2,3-Bis(3-hydroxytetradecanoyl)-beta-D-glucosaminyl 1-phosphate + UMP | cytosol | 3.6.1.45 | ERR2221108.contigs.RAST.CDS.4981 | -